Organism: Cajanus cajan
Source: PlantRegMap (part 1 of 2)
Method: promoter scan with the factor's binding motif, no further support

Genes with the motif in their promoter (2479):
C.cajan_00039, C.cajan_00048, C.cajan_00050, C.cajan_00056, C.cajan_00100, C.cajan_00139, C.cajan_00152, C.cajan_00164, C.cajan_00173, C.cajan_00206, C.cajan_00218, C.cajan_00230, C.cajan_00248, C.cajan_00277, C.cajan_00279, C.cajan_00297, C.cajan_00310, C.cajan_00323, C.cajan_00329, C.cajan_00359, C.cajan_00375, C.cajan_00379, C.cajan_00418, C.cajan_00500, C.cajan_00561,
C.cajan_00570, C.cajan_00574, C.cajan_00676, C.cajan_00684, C.cajan_00689, C.cajan_00692, C.cajan_00698, C.cajan_00718, C.cajan_00727, C.cajan_00741, C.cajan_00795, C.cajan_00797, C.cajan_00808, C.cajan_00890, C.cajan_00908, C.cajan_00924, C.cajan_00950, C.cajan_00955, C.cajan_00957, C.cajan_00965, C.cajan_00970, C.cajan_00977, C.cajan_00984, C.cajan_00992, C.cajan_00996,
C.cajan_00997, C.cajan_01004, C.cajan_01005, C.cajan_01025, C.cajan_01031, C.cajan_01041, C.cajan_01046, C.cajan_01076, C.cajan_01082, C.cajan_01107, C.cajan_01204, C.cajan_01252, C.cajan_01290, C.cajan_01303, C.cajan_01314, C.cajan_01354, C.cajan_01363, C.cajan_01393, C.cajan_01398, C.cajan_01410, C.cajan_01416, C.cajan_01420, C.cajan_01423, C.cajan_01456, C.cajan_01459,
C.cajan_01462, C.cajan_01468, C.cajan_01472, C.cajan_01477, C.cajan_01519, C.cajan_01541, C.cajan_01545, C.cajan_01559, C.cajan_01576, C.cajan_01598, C.cajan_01614, C.cajan_01668, C.cajan_01678, C.cajan_01699, C.cajan_01746, C.cajan_01748, C.cajan_01766, C.cajan_01771, C.cajan_01789, C.cajan_01804, C.cajan_01808, C.cajan_01810, C.cajan_01817, C.cajan_01827, C.cajan_01899,
C.cajan_01900, C.cajan_01941, C.cajan_01956, C.cajan_01958, C.cajan_01962, C.cajan_01980, C.cajan_02012, C.cajan_02026, C.cajan_02045, C.cajan_02055, C.cajan_02061, C.cajan_02070, C.cajan_02118, C.cajan_02121, C.cajan_02143, C.cajan_02200, C.cajan_02221, C.cajan_02233, C.cajan_02235, C.cajan_02266, C.cajan_02311, C.cajan_02317, C.cajan_02330, C.cajan_02340, C.cajan_02341,
C.cajan_02379, C.cajan_02408, C.cajan_02453, C.cajan_02466, C.cajan_02474, C.cajan_02478, C.cajan_02567, C.cajan_02579, C.cajan_02587, C.cajan_02636, C.cajan_02641, C.cajan_02644, C.cajan_02669, C.cajan_02693, C.cajan_02709, C.cajan_02765, C.cajan_02773, C.cajan_02779, C.cajan_02792, C.cajan_02797, C.cajan_02812, C.cajan_02863, C.cajan_02864, C.cajan_02876, C.cajan_02886,
C.cajan_02887, C.cajan_02891, C.cajan_02892, C.cajan_02908, C.cajan_02944, C.cajan_02964, C.cajan_02972, C.cajan_02973, C.cajan_02976, C.cajan_03000, C.cajan_03071, C.cajan_03077, C.cajan_03088, C.cajan_03103, C.cajan_03105, C.cajan_03156, C.cajan_03161, C.cajan_03180, C.cajan_03188, C.cajan_03208, C.cajan_03240, C.cajan_03250, C.cajan_03254, C.cajan_03270, C.cajan_03276,
C.cajan_03303, C.cajan_03316, C.cajan_03324, C.cajan_03335, C.cajan_03359, C.cajan_03375, C.cajan_03436, C.cajan_03449, C.cajan_03451, C.cajan_03457, C.cajan_03506, C.cajan_03520, C.cajan_03522, C.cajan_03533, C.cajan_03563, C.cajan_03573, C.cajan_03611, C.cajan_03614, C.cajan_03629, C.cajan_03649, C.cajan_03651, C.cajan_03652, C.cajan_03674, C.cajan_03684, C.cajan_03696,
C.cajan_03723, C.cajan_03745, C.cajan_03767, C.cajan_03779, C.cajan_03812, C.cajan_03819, C.cajan_03821, C.cajan_03826, C.cajan_03877, C.cajan_03928, C.cajan_03962, C.cajan_03975, C.cajan_03983, C.cajan_03992, C.cajan_03994, C.cajan_04004, C.cajan_04006, C.cajan_04026, C.cajan_04048, C.cajan_04058, C.cajan_04095, C.cajan_04106, C.cajan_04111, C.cajan_04127, C.cajan_04136,
C.cajan_04138, C.cajan_04154, C.cajan_04185, C.cajan_04240, C.cajan_04250, C.cajan_04266, C.cajan_04274, C.cajan_04305, C.cajan_04352, C.cajan_04370, C.cajan_04371, C.cajan_04373, C.cajan_04405, C.cajan_04440, C.cajan_04461, C.cajan_04471, C.cajan_04501, C.cajan_04508, C.cajan_04519, C.cajan_04523, C.cajan_04553, C.cajan_04563, C.cajan_04568, C.cajan_04572, C.cajan_04575,
C.cajan_04584, C.cajan_04601, C.cajan_04649, C.cajan_04674, C.cajan_04680, C.cajan_04683, C.cajan_04703, C.cajan_04704, C.cajan_04710, C.cajan_04729, C.cajan_04737, C.cajan_04757, C.cajan_04758, C.cajan_04760, C.cajan_04781, C.cajan_04846, C.cajan_04860, C.cajan_04882, C.cajan_04883, C.cajan_04889, C.cajan_04900, C.cajan_04901, C.cajan_04905, C.cajan_04910, C.cajan_04921,
C.cajan_04982, C.cajan_04985, C.cajan_04993, C.cajan_05014, C.cajan_05015, C.cajan_05019, C.cajan_05024, C.cajan_05027, C.cajan_05031, C.cajan_05040, C.cajan_05058, C.cajan_05059, C.cajan_05103, C.cajan_05123, C.cajan_05127, C.cajan_05132, C.cajan_05137, C.cajan_05162, C.cajan_05164, C.cajan_05213, C.cajan_05214, C.cajan_05243, C.cajan_05253, C.cajan_05261, C.cajan_05262,
C.cajan_05263, C.cajan_05266, C.cajan_05271, C.cajan_05274, C.cajan_05275, C.cajan_05287, C.cajan_05288, C.cajan_05335, C.cajan_05349, C.cajan_05375, C.cajan_05379, C.cajan_05404, C.cajan_05412, C.cajan_05461, C.cajan_05509, C.cajan_05560, C.cajan_05571, C.cajan_05575, C.cajan_05576, C.cajan_05598, C.cajan_05616, C.cajan_05642, C.cajan_05658, C.cajan_05682, C.cajan_05687,
C.cajan_05723, C.cajan_05729, C.cajan_05746, C.cajan_05770, C.cajan_05786, C.cajan_05793, C.cajan_05827, C.cajan_05847, C.cajan_05861, C.cajan_05874, C.cajan_05908, C.cajan_05920, C.cajan_05923, C.cajan_05949, C.cajan_05971, C.cajan_06022, C.cajan_06068, C.cajan_06072, C.cajan_06100, C.cajan_06105, C.cajan_06106, C.cajan_06109, C.cajan_06141, C.cajan_06154, C.cajan_06168,
C.cajan_06197, C.cajan_06199, C.cajan_06215, C.cajan_06241, C.cajan_06251, C.cajan_06275, C.cajan_06286, C.cajan_06300, C.cajan_06310, C.cajan_06311, C.cajan_06322, C.cajan_06349, C.cajan_06350, C.cajan_06365, C.cajan_06463, C.cajan_06465, C.cajan_06481, C.cajan_06490, C.cajan_06499, C.cajan_06523, C.cajan_06527, C.cajan_06566, C.cajan_06567, C.cajan_06635, C.cajan_06643,
C.cajan_06649, C.cajan_06650, C.cajan_06682, C.cajan_06697, C.cajan_06698, C.cajan_06708, C.cajan_06721, C.cajan_06748, C.cajan_06753, C.cajan_06763, C.cajan_06781, C.cajan_06790, C.cajan_06793, C.cajan_06801, C.cajan_06802, C.cajan_06840, C.cajan_06848, C.cajan_06890, C.cajan_06906, C.cajan_06927, C.cajan_06939, C.cajan_06955, C.cajan_06956, C.cajan_06958, C.cajan_06969,
C.cajan_06981, C.cajan_06984, C.cajan_06993, C.cajan_07004, C.cajan_07024, C.cajan_07038, C.cajan_07049, C.cajan_07050, C.cajan_07055, C.cajan_07083, C.cajan_07113, C.cajan_07122, C.cajan_07142, C.cajan_07154, C.cajan_07169, C.cajan_07173, C.cajan_07182, C.cajan_07199, C.cajan_07202, C.cajan_07222, C.cajan_07234, C.cajan_07279, C.cajan_07289, C.cajan_07303, C.cajan_07305,
C.cajan_07309, C.cajan_07328, C.cajan_07336, C.cajan_07359, C.cajan_07376, C.cajan_07400, C.cajan_07409, C.cajan_07410, C.cajan_07415, C.cajan_07416, C.cajan_07437, C.cajan_07446, C.cajan_07450, C.cajan_07478, C.cajan_07523, C.cajan_07524, C.cajan_07530, C.cajan_07532, C.cajan_07541, C.cajan_07543, C.cajan_07558, C.cajan_07561, C.cajan_07570, C.cajan_07613, C.cajan_07644,
C.cajan_07663, C.cajan_07664, C.cajan_07710, C.cajan_07716, C.cajan_07736, C.cajan_07739, C.cajan_07742, C.cajan_07779, C.cajan_07798, C.cajan_07808, C.cajan_07837, C.cajan_07840, C.cajan_07850, C.cajan_07864, C.cajan_07871, C.cajan_07889, C.cajan_07901, C.cajan_07909, C.cajan_07936, C.cajan_07966, C.cajan_07967, C.cajan_07971, C.cajan_07993, C.cajan_07994, C.cajan_08008,
C.cajan_08043, C.cajan_08059, C.cajan_08072, C.cajan_08078, C.cajan_08079, C.cajan_08082, C.cajan_08091, C.cajan_08110, C.cajan_08111, C.cajan_08115, C.cajan_08152, C.cajan_08155, C.cajan_08170, C.cajan_08217, C.cajan_08220, C.cajan_08282, C.cajan_08329, C.cajan_08338, C.cajan_08396, C.cajan_08421, C.cajan_08430, C.cajan_08436, C.cajan_08437, C.cajan_08448, C.cajan_08468,
C.cajan_08481, C.cajan_08499, C.cajan_08510, C.cajan_08535, C.cajan_08547, C.cajan_08555, C.cajan_08560, C.cajan_08578, C.cajan_08579, C.cajan_08589, C.cajan_08659, C.cajan_08692, C.cajan_08714, C.cajan_08766, C.cajan_08780, C.cajan_08896, C.cajan_08897, C.cajan_08901, C.cajan_08936, C.cajan_08969, C.cajan_08973, C.cajan_09000, C.cajan_09004, C.cajan_09020, C.cajan_09022,
C.cajan_09028, C.cajan_09083, C.cajan_09087, C.cajan_09098, C.cajan_09135, C.cajan_09157, C.cajan_09176, C.cajan_09178, C.cajan_09189, C.cajan_09195, C.cajan_09205, C.cajan_09206, C.cajan_09232, C.cajan_09248, C.cajan_09290, C.cajan_09294, C.cajan_09323, C.cajan_09333, C.cajan_09342, C.cajan_09372, C.cajan_09388, C.cajan_09408, C.cajan_09410, C.cajan_09414, C.cajan_09448,
C.cajan_09463, C.cajan_09488, C.cajan_09489, C.cajan_09494, C.cajan_09495, C.cajan_09503, C.cajan_09507, C.cajan_09524, C.cajan_09532, C.cajan_09573, C.cajan_09577, C.cajan_09583, C.cajan_09590, C.cajan_09592, C.cajan_09594, C.cajan_09598, C.cajan_09614, C.cajan_09626, C.cajan_09630, C.cajan_09635, C.cajan_09659, C.cajan_09735, C.cajan_09737, C.cajan_09754, C.cajan_09770,
C.cajan_09773, C.cajan_09780, C.cajan_09789, C.cajan_09794, C.cajan_09821, C.cajan_09826, C.cajan_09840, C.cajan_09867, C.cajan_09907, C.cajan_09918, C.cajan_09928, C.cajan_09940, C.cajan_09968, C.cajan_09970, C.cajan_09978, C.cajan_09984, C.cajan_09990, C.cajan_10006, C.cajan_10008, C.cajan_10042, C.cajan_10104, C.cajan_10136, C.cajan_10147, C.cajan_10148, C.cajan_10154,
C.cajan_10156, C.cajan_10169, C.cajan_10205, C.cajan_10207, C.cajan_10212, C.cajan_10220, C.cajan_10223, C.cajan_10225, C.cajan_10231, C.cajan_10241, C.cajan_10248, C.cajan_10278, C.cajan_10286, C.cajan_10299, C.cajan_10361, C.cajan_10365, C.cajan_10434, C.cajan_10486, C.cajan_10501, C.cajan_10505, C.cajan_10511, C.cajan_10531, C.cajan_10534, C.cajan_10596, C.cajan_10619,
C.cajan_10633, C.cajan_10635, C.cajan_10638, C.cajan_10649, C.cajan_10654, C.cajan_10702, C.cajan_10714, C.cajan_10724, C.cajan_10758, C.cajan_10789, C.cajan_10793, C.cajan_10797, C.cajan_10809, C.cajan_10815, C.cajan_10821, C.cajan_10826, C.cajan_10843, C.cajan_10862, C.cajan_10865, C.cajan_10888, C.cajan_10988, C.cajan_11011, C.cajan_11026, C.cajan_11044, C.cajan_11095,
C.cajan_11099, C.cajan_11114, C.cajan_11116, C.cajan_11125, C.cajan_11145, C.cajan_11149, C.cajan_11159, C.cajan_11163, C.cajan_11208, C.cajan_11223, C.cajan_11252, C.cajan_11255, C.cajan_11256, C.cajan_11257, C.cajan_11258, C.cajan_11298, C.cajan_11307, C.cajan_11315, C.cajan_11329, C.cajan_11337, C.cajan_11353, C.cajan_11420, C.cajan_11442, C.cajan_11444, C.cajan_11457,
C.cajan_11458, C.cajan_11535, C.cajan_11537, C.cajan_11538, C.cajan_11545, C.cajan_11550, C.cajan_11555, C.cajan_11557, C.cajan_11570, C.cajan_11622, C.cajan_11627, C.cajan_11629, C.cajan_11633, C.cajan_11636, C.cajan_11638, C.cajan_11678, C.cajan_11681, C.cajan_11692, C.cajan_11717, C.cajan_11751, C.cajan_11764, C.cajan_11767, C.cajan_11817, C.cajan_11881, C.cajan_11901,
C.cajan_11910, C.cajan_11928, C.cajan_11983, C.cajan_11984, C.cajan_11986, C.cajan_11993, C.cajan_12026, C.cajan_12036, C.cajan_12062, C.cajan_12071, C.cajan_12088, C.cajan_12112, C.cajan_12137, C.cajan_12148, C.cajan_12166, C.cajan_12202, C.cajan_12224, C.cajan_12243, C.cajan_12245, C.cajan_12271, C.cajan_12276, C.cajan_12297, C.cajan_12301, C.cajan_12308, C.cajan_12309,
C.cajan_12320, C.cajan_12321, C.cajan_12330, C.cajan_12337, C.cajan_12348, C.cajan_12352, C.cajan_12356, C.cajan_12425, C.cajan_12426, C.cajan_12461, C.cajan_12467, C.cajan_12480, C.cajan_12489, C.cajan_12520, C.cajan_12528, C.cajan_12536, C.cajan_12540, C.cajan_12601, C.cajan_12606, C.cajan_12613, C.cajan_12638, C.cajan_12657, C.cajan_12666, C.cajan_12669, C.cajan_12675,
C.cajan_12722, C.cajan_12754, C.cajan_12761, C.cajan_12767, C.cajan_12775, C.cajan_12791, C.cajan_12815, C.cajan_12827, C.cajan_12833, C.cajan_12839, C.cajan_12846, C.cajan_12866, C.cajan_12867, C.cajan_12877, C.cajan_12910, C.cajan_12944, C.cajan_12946, C.cajan_12956, C.cajan_12957, C.cajan_12979, C.cajan_12998, C.cajan_13010, C.cajan_13065, C.cajan_13072, C.cajan_13084,
C.cajan_13085, C.cajan_13091, C.cajan_13103, C.cajan_13107, C.cajan_13126, C.cajan_13134, C.cajan_13154, C.cajan_13160, C.cajan_13162, C.cajan_13182, C.cajan_13184, C.cajan_13185, C.cajan_13214, C.cajan_13252, C.cajan_13257, C.cajan_13259, C.cajan_13311, C.cajan_13355, C.cajan_13358, C.cajan_13365, C.cajan_13393, C.cajan_13401, C.cajan_13468, C.cajan_13471, C.cajan_13512,
C.cajan_13572, C.cajan_13583, C.cajan_13585, C.cajan_13589, C.cajan_13596, C.cajan_13621, C.cajan_13627, C.cajan_13633, C.cajan_13638, C.cajan_13641, C.cajan_13650, C.cajan_13661, C.cajan_13703, C.cajan_13711, C.cajan_13736, C.cajan_13766, C.cajan_13778, C.cajan_13822, C.cajan_13828, C.cajan_13839, C.cajan_13853, C.cajan_13873, C.cajan_13875, C.cajan_13902, C.cajan_13977,
C.cajan_14037, C.cajan_14065, C.cajan_14104, C.cajan_14144, C.cajan_14145, C.cajan_14183, C.cajan_14196, C.cajan_14218, C.cajan_14234, C.cajan_14323, C.cajan_14345, C.cajan_14359, C.cajan_14371, C.cajan_14378, C.cajan_14379, C.cajan_14401, C.cajan_14411, C.cajan_14469, C.cajan_14559, C.cajan_14615, C.cajan_14653, C.cajan_14654, C.cajan_14666, C.cajan_14685, C.cajan_14688,
C.cajan_14729, C.cajan_14756, C.cajan_14820, C.cajan_14826, C.cajan_14860, C.cajan_14863, C.cajan_14876, C.cajan_14881, C.cajan_14886, C.cajan_15005, C.cajan_15072, C.cajan_15113, C.cajan_15129, C.cajan_15152, C.cajan_15157, C.cajan_15167, C.cajan_15224, C.cajan_15260, C.cajan_15264, C.cajan_15281, C.cajan_15312, C.cajan_15383, C.cajan_15398, C.cajan_15430, C.cajan_15435,
C.cajan_15450, C.cajan_15491, C.cajan_15505, C.cajan_15518, C.cajan_15534, C.cajan_15539, C.cajan_15542, C.cajan_15553, C.cajan_15562, C.cajan_15573, C.cajan_15574, C.cajan_15579, C.cajan_15582, C.cajan_15593, C.cajan_15600, C.cajan_15631, C.cajan_15648, C.cajan_15649, C.cajan_15673, C.cajan_15679, C.cajan_15686, C.cajan_15726, C.cajan_15728, C.cajan_15793, C.cajan_15838,
C.cajan_15839, C.cajan_15844, C.cajan_15862, C.cajan_15866, C.cajan_15886, C.cajan_15889, C.cajan_15891, C.cajan_15935, C.cajan_15948, C.cajan_16038, C.cajan_16044, C.cajan_16061, C.cajan_16066, C.cajan_16091, C.cajan_16118, C.cajan_16129, C.cajan_16163, C.cajan_16215, C.cajan_16248, C.cajan_16299, C.cajan_16305, C.cajan_16323, C.cajan_16327, C.cajan_16382, C.cajan_16391,
C.cajan_16431, C.cajan_16437, C.cajan_16456, C.cajan_16463, C.cajan_16479, C.cajan_16494, C.cajan_16502, C.cajan_16515, C.cajan_16555, C.cajan_16574, C.cajan_16594, C.cajan_16600, C.cajan_16612, C.cajan_16619, C.cajan_16625, C.cajan_16638, C.cajan_16639, C.cajan_16658, C.cajan_16681, C.cajan_16698, C.cajan_16744, C.cajan_16763, C.cajan_16787, C.cajan_16821, C.cajan_16895,
C.cajan_16904, C.cajan_16907, C.cajan_16920, C.cajan_16925, C.cajan_16963, C.cajan_16965, C.cajan_16981, C.cajan_16998, C.cajan_17044, C.cajan_17047, C.cajan_17050, C.cajan_17065, C.cajan_17099, C.cajan_17115, C.cajan_17137, C.cajan_17182, C.cajan_17211, C.cajan_17213, C.cajan_17229, C.cajan_17231, C.cajan_17235, C.cajan_17240, C.cajan_17260, C.cajan_17327, C.cajan_17333,
C.cajan_17341, C.cajan_17349, C.cajan_17407, C.cajan_17422, C.cajan_17425, C.cajan_17453, C.cajan_17544, C.cajan_17593, C.cajan_17598, C.cajan_17603, C.cajan_17604, C.cajan_17609, C.cajan_17635, C.cajan_17664, C.cajan_17674, C.cajan_17684, C.cajan_17708, C.cajan_17711, C.cajan_17742, C.cajan_17771, C.cajan_17777, C.cajan_17790, C.cajan_17904, C.cajan_17909, C.cajan_17912,
C.cajan_17924, C.cajan_17944, C.cajan_17953, C.cajan_17991, C.cajan_17998, C.cajan_18022, C.cajan_18036, C.cajan_18067, C.cajan_18073, C.cajan_18087, C.cajan_18103, C.cajan_18110, C.cajan_18115, C.cajan_18132, C.cajan_18178, C.cajan_18217, C.cajan_18226, C.cajan_18234, C.cajan_18237, C.cajan_18253, C.cajan_18276, C.cajan_18284, C.cajan_18290, C.cajan_18317, C.cajan_18332,
C.cajan_18343, C.cajan_18356, C.cajan_18367, C.cajan_18462, C.cajan_18483, C.cajan_18522, C.cajan_18532, C.cajan_18560, C.cajan_18583, C.cajan_18604, C.cajan_18625, C.cajan_18646, C.cajan_18648, C.cajan_18659, C.cajan_18661, C.cajan_18671, C.cajan_18685, C.cajan_18705, C.cajan_18729, C.cajan_18736, C.cajan_18746, C.cajan_18748, C.cajan_18767, C.cajan_18781, C.cajan_18782,
C.cajan_18803, C.cajan_18836, C.cajan_18866, C.cajan_18870, C.cajan_18871, C.cajan_18901, C.cajan_18907, C.cajan_18909, C.cajan_18911, C.cajan_18914, C.cajan_18941, C.cajan_18963, C.cajan_18999, C.cajan_19041, C.cajan_19064, C.cajan_19078, C.cajan_19091, C.cajan_19093, C.cajan_19113, C.cajan_19145, C.cajan_19172, C.cajan_19173, C.cajan_19175, C.cajan_19206, C.cajan_19210,
C.cajan_19242, C.cajan_19275, C.cajan_19300, C.cajan_19332, C.cajan_19345, C.cajan_19346, C.cajan_19378, C.cajan_19380, C.cajan_19406, C.cajan_19418, C.cajan_19446, C.cajan_19449, C.cajan_19458, C.cajan_19463, C.cajan_19471, C.cajan_19472, C.cajan_19475, C.cajan_19482, C.cajan_19489, C.cajan_19539, C.cajan_19563, C.cajan_19583, C.cajan_19586, C.cajan_19628, C.cajan_19632,
C.cajan_19643, C.cajan_19646, C.cajan_19656, C.cajan_19705, C.cajan_19722, C.cajan_19724, C.cajan_19730, C.cajan_19746, C.cajan_19770, C.cajan_19775, C.cajan_19780, C.cajan_19791, C.cajan_19798, C.cajan_19819, C.cajan_19827, C.cajan_19829, C.cajan_19834, C.cajan_19885, C.cajan_19893, C.cajan_19907, C.cajan_19918, C.cajan_19939, C.cajan_19940, C.cajan_19952, C.cajan_19955,
C.cajan_19961, C.cajan_19963, C.cajan_20014, C.cajan_20086, C.cajan_20097, C.cajan_20100, C.cajan_20118, C.cajan_20130, C.cajan_20131, C.cajan_20150, C.cajan_20164, C.cajan_20288, C.cajan_20293, C.cajan_20315, C.cajan_20328, C.cajan_20364, C.cajan_20381, C.cajan_20413, C.cajan_20421, C.cajan_20443, C.cajan_20466, C.cajan_20473, C.cajan_20494, C.cajan_20508, C.cajan_20515,
C.cajan_20537, C.cajan_20541, C.cajan_20576, C.cajan_20647, C.cajan_20736, C.cajan_20737, C.cajan_20742, C.cajan_20744, C.cajan_20765, C.cajan_20820, C.cajan_20822, C.cajan_20827, C.cajan_20866, C.cajan_20871, C.cajan_20872, C.cajan_20945, C.cajan_20951, C.cajan_20959, C.cajan_20991, C.cajan_20999, C.cajan_21028, C.cajan_21058, C.cajan_21071, C.cajan_21117, C.cajan_21119,
C.cajan_21139, C.cajan_21140, C.cajan_21153, C.cajan_21155, C.cajan_21162, C.cajan_21175, C.cajan_21187, C.cajan_21203, C.cajan_21208, C.cajan_21252, C.cajan_21253, C.cajan_21259, C.cajan_21330, C.cajan_21344, C.cajan_21374, C.cajan_21375, C.cajan_21433, C.cajan_21440, C.cajan_21453, C.cajan_21458, C.cajan_21470, C.cajan_21471, C.cajan_21502, C.cajan_21505, C.cajan_21524,
C.cajan_21526, C.cajan_21545, C.cajan_21570, C.cajan_21588, C.cajan_21611, C.cajan_21615, C.cajan_21616, C.cajan_21626, C.cajan_21638, C.cajan_21665, C.cajan_21679, C.cajan_21694, C.cajan_21705, C.cajan_21766, C.cajan_21793, C.cajan_21794, C.cajan_21796, C.cajan_21798, C.cajan_21812, C.cajan_21834, C.cajan_21856, C.cajan_21913, C.cajan_21918, C.cajan_21969, C.cajan_21999,
C.cajan_22030, C.cajan_22067, C.cajan_22087, C.cajan_22110, C.cajan_22128, C.cajan_22142, C.cajan_22144, C.cajan_22158, C.cajan_22189, C.cajan_22260, C.cajan_22267, C.cajan_22268, C.cajan_22283, C.cajan_22312, C.cajan_22313, C.cajan_22340, C.cajan_22347, C.cajan_22349, C.cajan_22373, C.cajan_22383, C.cajan_22458, C.cajan_22478, C.cajan_22484, C.cajan_22496, C.cajan_22501

Regulon: C.cajan_45905 targets
